Organism: Candidatus Purcelliella pentastirinorum. Proteins placed by automatic annotation (unreviewed entries).

Sub-pathway: sirohydrochlorin from precorrin-2
Step 1 of 1: precorrin-2 dehydrogenase (EC 1.3.1.76). Genes: C9I82_060 (A0A346DZ83)
  precorrin-2 + NAD(+) = sirohydrochlorin + NADH + 2 H(+) [RHEA:15613]

Pathway: siroheme biosynthesis (porphyrin-containing compound metabolism) in Candidatus Purcelliella pentastirinorum.
